EMBL GEMs Caloramator mitchellensis VF08: Membrane Metabolism
Organism: Caloramator mitchellensis VF08
9 reactions.
The model file names no subsystems; reactions are grouped by the subsystem or pathway that their identifiers have in BiGG, VMH, KEGG or MetaCyc, so a group may be only a fragment of its pathway.

reaction | equation | compartment | EC | gene rule | PMID
FASm220 | 3 H+ + (S)-Methylmalonyl-CoA + 2 NADPH + Arachidic acid → CO2 + CoA + H2O + 2 NADP+ + Methyl behenic acid | cytosol | - | - | -
FASm240 | 3 H+ + (S)-Methylmalonyl-CoA + 2 NADPH + Methyl behenic acid → CO2 + CoA + H2O + 2 NADP+ + Dimethyl lignoceric acid | cytosol | - | - | -
FASm260 | 3 H+ + (S)-Methylmalonyl-CoA + 2 NADPH + Dimethyl lignoceric acid → CO2 + CoA + H2O + 2 NADP+ + Tri-methyl hexacosanoate | cytosol | - | - | -
FASm280 | 3 H+ + (S)-Methylmalonyl-CoA + 2 NADPH + Tri-methyl hexacosanoate → CO2 + CoA + H2O + 2 NADP+ + Tetra-methyl octacosanoate | cytosol | - | - | -
PDIMAS | 2 H+ + 2 Tetra-methyl octacosanoate + Phthiocerol A → 2 H2O + Phthiocerol dimycocerosate A (Mtb) | cytosol | - | - | -
PREPTHS | 14 H+ + 2 Malonyl-CoA + 2 (S)-Methylmalonyl-CoA + 10 NADPH + Eicosanoyl-ACP (n-C20:0) → 2 CO2 + 4 CoA + 5 H2O + 10 NADP+ + Phthiocerol precursor bound ACP | cytosol | - | - | -
PREPHACPH | H2O + Phthiocerol precursor bound ACP → Acyl carrier protein + H+ + Phthiocerol precursor | cytosol | - | - | -
PHTHDLS | H+ + Phthiocerol precursor → CO2 + Phthiodolone | cytosol | - | - | -
PHTHS | S-Adenosyl-L-methionine + NADPH + Phthiodolone → S-Adenosyl-L-homocysteine + NADP+ + Phthiocerol A | cytosol | - | - | -